A KEGG organism pathway
Organism: Pusillibacter faecalis (Prokaryotes > Bacteria > Clostridia > Pusillibacter)
Derived from the reference map by orthology, which does not show that the pathway is active here.

Reaction sequence 1 (genes listed for only part of it)
Step 1: L-Aspartate => Iminoaspartate. Reaction R00481 or R07410 or R07407. No gene is listed for this step.
Step 2: Iminoaspartate => Quinolinate. Reaction R04292. No gene is listed for this step.
Step 3: Quinolinate => Nicotinate D-ribonucleotide. Nicotinate D-ribonucleotide + Diphosphate + CO2 <=> Quinolinate + 5-Phospho-alpha-D-ribose 1-diphosphate (R03348, EC 2.4.2.19). Catalysed by nicotinate-nucleotide pyrophosphorylase (carboxylating): MM59RIKEN_21380.
Step 4: Nicotinate D-ribonucleotide <=> Deamino-NAD+. ATP + Nicotinate D-ribonucleotide <=> Diphosphate + Deamino-NAD+ (R03005, EC 2.7.7.18). Catalysed by nicotinate-nucleotide adenylyltransferase: MM59RIKEN_01610.
Step 5: Deamino-NAD+ => NAD+. ATP + Deamino-NAD+ + L-Glutamine + H2O <=> AMP + Diphosphate + NAD+ + L-Glutamate (R00257, EC 6.3.5.1). Catalysed by NAD+ synthase (glutamine-hydrolysing): nadE (MM59RIKEN_14720).

Further reactions
- Nicotinate D-ribonucleotide <=> Nicotinate. Nicotinate D-ribonucleotide + Diphosphate + ADP + Orthophosphate <=> Nicotinate + 5-Phospho-alpha-D-ribose 1-diphosphate + ATP + H2O + H+ (R01724, EC 6.3.4.21). Catalysed by nicotinate phosphoribosyltransferase: MM59RIKEN_01450.
- Nicotinate D-ribonucleoside <=> Nicotinate. Nicotinate D-ribonucleoside + Orthophosphate <=> Nicotinate + alpha-D-Ribose 1-phosphate + H+ (R02295, EC 2.4.2.1). Catalysed by purine-nucleoside phosphorylase: pnp_2 (MM59RIKEN_17510); purine-nucleoside phosphorylase: deoD (MM59RIKEN_34100).
- Deamino-NAD+ => Nicotinate D-ribonucleotide. Deamino-NAD+ + H2O <=> AMP + Nicotinate D-ribonucleotide (R03004, EC 3.6.1.9). Catalysed by nucleoside triphosphate diphosphatase: MM59RIKEN_17530.
- NAD+ => Nicotinamide D-ribonucleotide. NAD+ + H2O <=> AMP + Nicotinamide D-ribonucleotide (R00103, EC 3.6.1.9). Catalysed by nucleoside triphosphate diphosphatase: MM59RIKEN_17530.
- Nicotinamide D-ribonucleotide <=> NAD+. ATP + Nicotinamide D-ribonucleotide <=> Diphosphate + NAD+ (R00137, EC 2.7.7.18). Catalysed by nicotinate-nucleotide adenylyltransferase: MM59RIKEN_01610.
- NAD+ => NADP+. ATP + NAD+ <=> ADP + NADP+ (R00104, EC 2.7.1.23). Catalysed by NAD+ kinase: nadK (MM59RIKEN_31560).
- NAD+ => Nicotinamide. NAD+ + Histone N6-acetyl-L-lysine + H2O <=> Nicotinamide + Histone-L-lysine + O-Acetyl-ADP-ribose + H+ (R10633, EC 2.3.1.286). Catalysed by NAD-dependent protein deacetylase/lipoamidase: cobB (MM59RIKEN_19570).
- NAD+ => Nicotinamide. NAD+ + Protein N6-acetyl-L-lysine + H2O <=> Nicotinamide + Protein lysine + O-Acetyl-ADP-ribose + H+ (R10634, EC 2.3.1.286). Catalysed by NAD-dependent protein deacetylase/lipoamidase: cobB.
- Nicotinamide-beta-riboside <=> Nicotinamide. Nicotinamide-beta-riboside + Orthophosphate <=> Nicotinamide + alpha-D-Ribose 1-phosphate (R02294, EC 2.4.2.1). Catalysed by purine-nucleoside phosphorylase: pnp_2; purine-nucleoside phosphorylase: deoD.

Name of this pathway: Nicotinate and nicotinamide metabolism - Pusillibacter faecalis
KEGG pathway pfaa00760
Class: Metabolism > Metabolism of cofactors and vitamins
